Glycine, serine and threonine metabolism - Monodelphis domestica (gray short-tailed opossum)
KEGG pathway mdo00260
Organism: Monodelphis domestica (gray short-tailed opossum) (Eukaryotes > Animals > Mammals > Didelphimorphia)
Genes are placed on KEGG's reference pathway by orthology. The organism may not use every step.
Class: Metabolism > Amino acid metabolism

Serine is derived from 3-phospho-D-glycerate, an intermediate of glycolysis, and glycine is derived from serine. Threonine is an essential amino acid, which animals cannot synthesize. In bacteria and plants, threonine is derived from aspartate.

## Serine biosynthesis, glycerate-3P => serine (module M00020, complete in this genome)
Step 1: 3-Phospho-D-glycerate <=> 3-Phosphonooxypyruvate. 3-Phospho-D-glycerate + NAD+ <=> 3-Phosphonooxypyruvate + NADH + H+ (R01513, EC 1.1.1.95). Catalysed by D-3-phosphoglycerate dehydrogenase / 2-oxoglutarate reductase: PHGDH (100012806).
Step 2: 3-Phosphonooxypyruvate <=> O-Phospho-L-serine. O-Phospho-L-serine + 2-Oxoglutarate <=> 3-Phosphonooxypyruvate + L-Glutamate (R04173, EC 2.6.1.52). Catalysed by phosphoserine aminotransferase: PSAT1 (100012719).
Step 3: O-Phospho-L-serine => L-Serine. O-Phospho-L-serine + H2O <=> L-Serine + Orthophosphate (R00582, EC 3.1.3.3). Catalysed by phosphoserine phosphatase: PSPH (100010308).

## Betaine biosynthesis, choline => betaine (module M00555, complete in this genome)
Step 1: Choline => Betaine aldehyde. Choline + Acceptor <=> Betaine aldehyde + Reduced acceptor (R01025, EC 1.1.99.1). Catalysed by choline dehydrogenase: CHDH (100014408).
Step 2: Betaine aldehyde => Betaine. Betaine aldehyde + NAD+ + H2O <=> Betaine + NADH + 2 H+ (R02565, EC 1.2.1.8). Catalysed by aldehyde dehydrogenase family 7 member A1: ALDH7A1 (100009965). Alternatively: Betaine aldehyde + NADP+ + H2O <=> Betaine + NADPH + 2 H+ (R02566, EC 1.2.1.8). Catalysed by aldehyde dehydrogenase family 7 member A1: ALDH7A1.

## Glycine cleavage system (module M00621, complete in this genome)
Step 1: Glycine + Lipoylprotein <=> [Protein]-S8-aminomethyldihydrolipoyllysine + CO2 (R03425, EC 1.4.4.2). Catalysed by glycine cleavage system P protein (glycine dehydrogenase): GLDC (100018555).
Step 2: [Protein]-S8-aminomethyldihydrolipoyllysine + Tetrahydrofolate <=> Dihydrolipoylprotein + 5,10-Methylenetetrahydrofolate + Ammonia (R04125, EC 2.1.2.10). Catalysed by glycine cleavage system T protein (aminomethyltransferase): AMT (100027833).
Step 3: Dihydrolipoylprotein => Lipoylprotein. Dihydrolipoylprotein + NAD+ <=> Lipoylprotein + NADH + H+ (R03815, EC 1.8.1.4). Catalysed by dihydrolipoyl dehydrogenase: DLD (100010414).
Step 4: From the substrate of step 2: Glycine + Tetrahydrofolate => Ammonia + 5,10-Methylenetetrahydrofolate. Glycine + Tetrahydrofolate + NAD+ <=> 5,10-Methylenetetrahydrofolate + Ammonia + CO2 + NADH + H+ (R01221, EC 1.4.1.27). Catalysed by glycine cleavage system P protein (glycine dehydrogenase): GLDC; dihydrolipoyl dehydrogenase: DLD; glycine cleavage system T protein (aminomethyltransferase): AMT.

## Betaine metabolism, animals, betaine => glycine (module M00974, complete in this genome)
Step 1: Betaine => N,N-Dimethylglycine. Betaine + L-Homocysteine <=> N,N-Dimethylglycine + L-Methionine (R02821, EC 2.1.1.5). Catalysed by betaine-homocysteine S-methyltransferase: BHMT (100032615).
Step 2: N,N-Dimethylglycine => Sarcosine. N,N-Dimethylglycine + Tetrahydrofolate + Electron-transferring flavoprotein <=> Sarcosine + 5,10-Methylenetetrahydrofolate + Reduced electron-transferring flavoprotein (R01565, EC 1.5.8.4). Catalysed by dimethylglycine dehydrogenase: DMGDH (100032620).
Step 3: Sarcosine => Glycine. Sarcosine + Tetrahydrofolate + Electron-transferring flavoprotein <=> Glycine + 5,10-Methylenetetrahydrofolate + Reduced electron-transferring flavoprotein (R00611, EC 1.5.8.3). Catalysed by sarcosine dehydrogenase: SARDH (100018850).

## Cysteine biosynthesis, homocysteine + serine => cysteine (module M00338, complete in this genome)
Step 1: L-Serine + L-Homocysteine => L-Cystathionine. L-Serine + L-Homocysteine <=> L-Cystathionine + H2O (R01290, EC 4.2.1.22). Catalysed by cystathionine beta-synthase: CBS (100024374).
Step 2: L-Cystathionine <=> L-Cysteine. L-Cystathionine + H2O <=> L-Cysteine + Ammonia + 2-Oxobutanoate (R01001, EC 4.4.1.1). Catalysed by cystathionine gamma-lyase: CTH (100029728).

## Creatine pathway (module M00047, complete in this genome)
Step 1: L-Arginine => Guanidinoacetate. L-Arginine + Glycine <=> L-Ornithine + Guanidinoacetate (R00565, EC 2.1.4.1). Catalysed by glycine amidinotransferase: GATM (100012229).
Step 2: Guanidinoacetate => Creatine. S-Adenosyl-L-methionine + Guanidinoacetate <=> S-Adenosyl-L-homocysteine + Creatine (R01883, EC 2.1.1.2). Catalysed by guanidinoacetate N-methyltransferase: GAMT (100015231).
Step 3: Creatine => Phosphocreatine. ATP + Creatine <=> ADP + Phosphocreatine (R01881, EC 2.7.3.2). Catalysed by creatine kinase: CKMT1A (100011609), CKMT2 (100012235), CKB (100017071); creatine kinase M-type: CKM (100015112).
Step 4: Phosphocreatine => Creatinine. Phosphocreatine <=> Creatinine + Orthophosphate (R07420). Non-enzymatic.

## Betaine degradation, bacteria, betaine => pyruvate (module M00975, partly present)
Step 1: Betaine => N,N-Dimethylglycine. Reaction R13016. No gene is listed for this step.
Step 2: N,N-Dimethylglycine => Sarcosine. Reaction R01565 (DMGDH), as in step 2 of module M00974.
Step 3: Sarcosine => Glycine. Sarcosine + H2O + Oxygen <=> Glycine + Formaldehyde + Hydrogen peroxide (R00610, EC 1.5.3.1). Catalysed by sarcosine oxidase / L-pipecolate oxidase: PIPOX (100025469).
Step 4: Glycine <=> L-Serine. 5,10-Methylenetetrahydrofolate + Glycine + H2O <=> Tetrahydrofolate + L-Serine (R00945, EC 2.1.2.1). Catalysed by glycine hydroxymethyltransferase: SHMT1 (100029356).
Step 5: L-Serine => Pyruvate. L-Serine <=> Pyruvate + Ammonia (R00220, EC 4.3.1.17, 4.3.1.19). Catalysed by threonine dehydratase: 103105655; L-serine/L-threonine ammonia-lyase: SDS (100028456), SDSL (100028443).

## Further reactions
Glycine => Glyoxylate. Glycine + H2O + Oxygen <=> Glyoxylate + Ammonia + Hydrogen peroxide (R00366, EC 1.4.3.3). Catalysed by D-amino-acid oxidase: DAO (100024682).
Glycine <=> Sarcosine. S-Adenosyl-L-methionine + Glycine <=> S-Adenosyl-L-homocysteine + Sarcosine (R00367, EC 2.1.1.20). Catalysed by glycine N-methyltransferase: GNMT (100010632).
Glycine <=> L-2-Amino-3-oxobutanoic acid. Acetyl-CoA + Glycine <=> CoA + L-2-Amino-3-oxobutanoic acid (R00371, EC 2.3.1.29). Catalysed by glycine C-acetyltransferase: GCAT (100032583).
Aminoacetone => Methylglyoxal. Aminoacetone + H2O + Oxygen <=> Methylglyoxal + Ammonia + Hydrogen peroxide (R02529, EC 1.4.3.21, 1.4.3.4). Catalysed by monoamine oxidase: MAOA (100618242), MAOB (100027805); primary-amine oxidase: AOC2 (100011232), 107651099.
Glycine <=> Glyoxylate. Glycine + 2-Oxoglutarate <=> Glyoxylate + L-Glutamate (R00372, EC 2.6.1.44). Catalysed by alanine-glyoxylate transaminase / (R)-3-amino-2-methylpropionate-pyruvate transaminase: AGXT2 (100020759); alanine-glyoxylate transaminase / serine-glyoxylate transaminase / serine-pyruvate transaminase: AGXT (100616909).
Glycine => 5-Aminolevulinate. Succinyl-CoA + Glycine <=> 5-Aminolevulinate + CoA + CO2 (R00830, EC 2.3.1.37). Catalysed by 5-aminolevulinate synthase: ALAS1 (100031030), ALAS2 (100617275).
L-Threonine => 2-Oxobutanoate. L-Threonine <=> 2-Oxobutanoate + Ammonia (R00996, EC 4.3.1.19). Catalysed by threonine dehydratase: 103105655; L-serine/L-threonine ammonia-lyase: SDS, SDSL.
L-Threonine => L-2-Amino-3-oxobutanoic acid. L-Threonine + NAD+ <=> L-2-Amino-3-oxobutanoic acid + NADH + H+ (R01465, EC 1.1.1.103). Catalysed by threonine 3-dehydrogenase: 100033139.
L-Serine <=> Hydroxypyruvate. L-Serine + Pyruvate <=> Hydroxypyruvate + L-Alanine (R00585, EC 2.6.1.51). Catalysed by alanine-glyoxylate transaminase / serine-glyoxylate transaminase / serine-pyruvate transaminase: AGXT.
L-Serine <=> Glycine. L-Serine + Glyoxylate <=> Hydroxypyruvate + Glycine (R00588, EC 2.6.1.45). Catalysed by alanine-glyoxylate transaminase / serine-glyoxylate transaminase / serine-pyruvate transaminase: AGXT.
L-Serine <=> D-Serine (R00589, EC 5.1.1.18). Catalysed by serine racemase: SRR (100018989).
L-Serine => L-Cysteine. L-Serine + Hydrogen sulfide <=> L-Cysteine + H2O (R00891, EC 4.2.1.22). Catalysed by cystathionine beta-synthase: CBS.
D-Glycerate <=> Hydroxypyruvate. D-Glycerate + NAD+ <=> Hydroxypyruvate + NADH + H+ (R01388, EC 1.1.1.81). Catalysed by glyoxylate/hydroxypyruvate reductase: GRHPR (100018478).
D-Glycerate <=> Hydroxypyruvate. D-Glycerate + NADP+ <=> Hydroxypyruvate + NADPH + H+ (R01392, EC 1.1.1.79, 1.1.1.81). Catalysed by glyoxylate/hydroxypyruvate reductase: GRHPR.
D-Glycerate => 2-Phospho-D-glycerate. D-Glycerate + ATP <=> 2-Phospho-D-glycerate + ADP (R08572, EC 2.7.1.165). Catalysed by glycerate 2-kinase: GLYCTK (100030971).
2-Phospho-D-glycerate <=> 3-Phospho-D-glycerate (R01518, EC 5.4.2.11). Catalysed by 2,3-bisphosphoglycerate-dependent phosphoglycerate mutase: PGAM1 (100016520), PGAM2 (100025819), 100022730, 103096982; bisphosphoglycerate/phosphoglycerate mutase: BPGM (100021814).

## Modules complete in this genome
Serine biosynthesis, glycerate-3P => serine (M00020)
Cysteine biosynthesis, homocysteine + serine => cysteine (M00338)
Creatine pathway (M00047)
Betaine biosynthesis, choline => betaine (M00555)
Glycine cleavage system (M00621)
Betaine metabolism, animals, betaine => glycine (M00974)
